Organism: Panicum hallii ("FIL2")

Inferred computationally, by protein orthology, from the curated rice pathway; names of forms and residue numbers follow that pathway's proteins.

Steps (the source gives no order; links and order are inferred where one step's product is used by another):

Step 1. conversion of active PHYA into inactive PHYA
Equation: GQ55_9G107800 (active) -> GQ55_9G107800 (inactive)
Takes place in: cytosol
Leads to: step 3, step 2

Step 2. conversion of inactive PHYA into active PHYA
Equation: GQ55_9G107800 (inactive) -> GQ55_9G107800 (active)
Takes place in: cytosol
Leads to: step 3, step 1

Step 3. translocation of PHYA from cytosol to nucleoplasm
Equation: GQ55_9G107800 [cytosol] -> GQ55_9G107800 [nucleoplasm]
Leads to: step 4

Step 4. Formation of PIF3:PhyA complex unde red light
Equation: GQ55_5G405800 + GQ55_9G107800 -> PIF3:PHYA
Takes place in: nucleoplasm
Where:
  PIF3:PHYA = complex of GQ55_5G405800, GQ55_9G107800
Leads to: step 7

Step 5. Expression of ELF3
Outputs: GQ55_5G274900
Takes place in: nucleoplasm
Leads to: step 11, step 6

Step 6. Expression of PRR95
Outputs: GQ55_2G333100
Takes place in: nucleoplasm
Negative regulators: GQ55_5G274900
Leads to: step 7

Step 7. Expression of CCA1
Outputs: GQ55_6G040200
Takes place in: nucleoplasm
Activated by: CK2 alpha:CK2 beta | PIF3:PHYA
Negative regulators: GQ55_8G033300 | GQ55_2G333100 | GQ55_2G086000 | GQ55_1G447300
Where:
  CK2 alpha:CK2 beta = complex of CK2 beta, GQ55_9G074300
  CK2 beta = any of GQ55_9G394000, GQ55_2G369600
Leads to: step 9, step 8

Step 8. Phosphorylation of CCA1
Equation: GQ55_6G040200 + ATP -> ADP + phosphorylated GQ55_6G040200
Takes place in: nucleoplasm
Enzyme or catalyst: CK2 alpha:CK2 beta, protein serine/threonine kinase activity (EC 2.7.11.-)
Leads to: step 9

Step 9. Expression of PRR1/TOC1
Outputs: GQ55_1G302800
Takes place in: nucleoplasm
Activated by: GQ55_5G504000
Negative regulators: GQ55_6G040200
Leads to: step 10, step 21

Step 10. Expression of CHE
Outputs: GQ55_1G447300
Takes place in: nucleoplasm
Negative regulators: GQ55_1G302800
Leads to: step 7

Step 11. Binding of COP1 to ELF3
Equation: GQ55_1G405600 + GQ55_5G274900 -> COP1:ELF3
Takes place in: nucleoplasm
Where:
  COP1:ELF3 = complex of GQ55_1G405600, GQ55_5G274900
Leads to: step 12

Step 12. ubiquitin mediated degradation of GI protein
Inputs: GQ55_5G504000
Takes place in: nucleoplasm
Negative regulators: COP1:ELF3

Step 13. conversion of active PHYB into inactive PHYB
Equation: GQ55_9G500400 (active) -> GQ55_9G500400 (inactive)
Takes place in: cytosol
Activated by: Far-red light
Where:
  Far-red light = photon
Leads to: step 15, step 14

Step 14. conversion of inactive PHYB into active PHYB
Equation: GQ55_9G500400 (inactive) -> GQ55_9G500400 (active)
Takes place in: cytosol
Activated by: Red light
Negative regulators: GQ55_5G274900
Where:
  Red light = photon
Leads to: step 15, step 13

Step 15. translocation of PHYB from cytosol to nucleoplasm
Equation: GQ55_9G500400 [cytosol] -> GQ55_9G500400 [nucleoplasm]
Leads to: step 16

Step 16. Formation of PIF3:PhyB complex under red light
Equation: GQ55_5G405800 + GQ55_9G500400 -> PIF3:PHYB
Takes place in: nucleoplasm
Where:
  PIF3:PHYB = complex of GQ55_5G405800, GQ55_9G500400

Step 17. Activation of CRY
Outputs: GQ55_1G272400
Takes place in: nucleoplasm
Activated by: Blue light
Where:
  Blue light = photon
Leads to: step 18

Step 18. Formation of COP1:SPA1 complex
Equation: GQ55_1G405600 + GQ55_3G164900 -> COP1:SPA1
Takes place in: nucleoplasm
Negative regulators: GQ55_1G272400
Where:
  COP1:SPA1 = complex of GQ55_1G405600, GQ55_3G164900
Leads to: step 19

Step 19. ubiquitin mediated degradation of HY5
Inputs: GQ55_1G077800
Takes place in: nucleoplasm
Negative regulators: COP1:SPA1

Step 20. Stabilization of ZTL
Equation: ZTL + GQ55_5G504000 -> ZTL:GI
Takes place in: nucleoplasm
Enzyme or catalyst: ZTL, blue light photoreceptor activity
Where:
  ZTL = any of GQ55_4G033100, GQ55_1G035800
  ZTL:GI = complex of ZTL, GQ55_5G504000
Leads to: step 21

Step 21. ubiquitin mediated degradation of TOC1
Inputs: GQ55_1G302800
Takes place in: nucleoplasm
Negative regulators: ZTL:GI

Step 22. Formation of FKF1:GI complex under blue light
Equation: GQ55_8G199300 + GQ55_5G504000 -> FKF1:GI
Takes place in: nucleoplasm
Enzyme or catalyst: GQ55_8G199300, blue light photoreceptor activity
Where:
  FKF1:GI = complex of GQ55_8G199300, GQ55_5G504000

Members (21): GQ55_1G035800, GQ55_1G077800, GQ55_1G272400, GQ55_1G302800, GQ55_1G405600, GQ55_1G447300, GQ55_2G086000, GQ55_2G333100, GQ55_2G369600, GQ55_3G164900, GQ55_4G033100, GQ55_5G274900, GQ55_5G405800, GQ55_5G504000, GQ55_6G040200, GQ55_8G033300, GQ55_8G199300, GQ55_9G074300, GQ55_9G107800, GQ55_9G394000, GQ55_9G500400

Name of the pathway: Circadian rhythm
Plant Reactome R-PHA-8933811; GO: circadian rhythm (GO:0007623)